Organism: Arabidopsis thaliana
Source: MapMan bin assignment (PLAZA 5.0)

Genes assigned to this bin (1):
- SOS3 (Calcium-binding EF-hand family protein)

MapMan bin: External stimuli response > salinity > SOS (Salt Overly Sensitive) signalling pathway > SOS3-SOS2 signalling > calcium-dependent SOS2 activator (SOS3)
Identifier: 26.6.1.1.1
Parent bin: External stimuli response > salinity > SOS (Salt Overly Sensitive) signalling pathway > SOS3-SOS2 signalling
